MapMan bin: RNA biosynthesis > RNA polymerase II-dependent transcription > transcription initiation > TFIIh basal transcription factor complex > core module
Species: Aquilegia oxysepala
Database: MapMan bin assignment (PLAZA 5.0)
Identifier: 15.3.3.5.1
Parent bin: RNA biosynthesis > RNA polymerase II-dependent transcription > transcription initiation > TFIIh basal transcription factor complex
Child terms with annotated genes: RNA biosynthesis > RNA polymerase II-dependent transcription > transcription initiation > TFIIh basal transcription factor complex > core module > component RAD3/XPD (1); RNA biosynthesis > RNA polymerase II-dependent transcription > transcription initiation > TFIIh basal transcription factor complex > core module > component SSL1 (1); RNA biosynthesis > RNA polymerase II-dependent transcription > transcription initiation > TFIIh basal transcription factor complex > core module > component SSL2/XPB (2); RNA biosynthesis > RNA polymerase II-dependent transcription > transcription initiation > TFIIh basal transcription factor complex > core module > component TFB1 (3); RNA biosynthesis > RNA polymerase II-dependent transcription > transcription initiation > TFIIh basal transcription factor complex > core module > component TFB2 (3); RNA biosynthesis > RNA polymerase II-dependent transcription > transcription initiation > TFIIh basal transcription factor complex > core module > component TFB4 (1); RNA biosynthesis > RNA polymerase II-dependent transcription > transcription initiation > TFIIh basal transcription factor complex > core module > component TFB5 (1)

RNA biosynthesis > RNA polymerase II-dependent transcription > transcription initiation > TFIIh basal transcription factor complex > core module > component RAD3/XPD (1):
Aqoxy5G00512

RNA biosynthesis > RNA polymerase II-dependent transcription > transcription initiation > TFIIh basal transcription factor complex > core module > component SSL1 (1):
Aqoxy5G00340

RNA biosynthesis > RNA polymerase II-dependent transcription > transcription initiation > TFIIh basal transcription factor complex > core module > component SSL2/XPB (2):
Aqoxy5G02024, Aqoxy1G00680

RNA biosynthesis > RNA polymerase II-dependent transcription > transcription initiation > TFIIh basal transcription factor complex > core module > component TFB1 (3):
Aqoxy3G00950, Aqoxy7G03331, Aqoxy2G00893

RNA biosynthesis > RNA polymerase II-dependent transcription > transcription initiation > TFIIh basal transcription factor complex > core module > component TFB2 (3):
Aqoxy7G02591, Aqoxy3G01806, Aqoxy3G01794

RNA biosynthesis > RNA polymerase II-dependent transcription > transcription initiation > TFIIh basal transcription factor complex > core module > component TFB4 (1):
Aqoxy7G02121

RNA biosynthesis > RNA polymerase II-dependent transcription > transcription initiation > TFIIh basal transcription factor complex > core module > component TFB5 (1):
Aqoxy7G00621
